Organism: Thermus thermophilus HB27. Proteins placed by automatic annotation (unreviewed entries).

Sub-pathway: alpha-ribazole from 5,6-dimethylbenzimidazole
Step 1 of 2: nicotinate-nucleotide--dimethylbenzimidazole phosphoribosyltransferase (EC 2.4.2.21). Genes: cobT (TT_P0005, Q746P7)
  5,6-dimethylbenzimidazole + nicotinate beta-D-ribonucleotide = alpha-ribazole 5'-phosphate + nicotinate + H(+) [RHEA:11196]

Pathway: alpha-ribazole biosynthesis (nucleoside biosynthesis) in Thermus thermophilus HB27.
